Cellular respiration > oxidative phosphorylation > ATP synthase complex > assembly
Sorghum bicolor, MapMan bin assignment (PLAZA 5.0)

Identifier: 2.4.6.3
Parent bin: Cellular respiration > oxidative phosphorylation > ATP synthase complex
Child terms with annotated genes: Cellular respiration > oxidative phosphorylation > ATP synthase complex > assembly > chaperone (ATP10) (1); Cellular respiration > oxidative phosphorylation > ATP synthase complex > assembly > chaperone (ATP11) (1); Cellular respiration > oxidative phosphorylation > ATP synthase complex > assembly > chaperone (ATP12) (1)

Cellular respiration > oxidative phosphorylation > ATP synthase complex > assembly > chaperone (ATP10) (1):
- LOC8072710 (uncharacterized LOC8072710)

Cellular respiration > oxidative phosphorylation > ATP synthase complex > assembly > chaperone (ATP11) (1):
- LOC8080379 (uncharacterized LOC8080379)

Cellular respiration > oxidative phosphorylation > ATP synthase complex > assembly > chaperone (ATP12) (1):
- LOC8072205 (ATP synthase mitochondrial F1 complex assembly factor 2)
